Organism: Rattus norvegicus (translated from human by orthology)

Regulation collected from pathway and interaction resources:
1. A0A0G2JSI8 regulates transcription of [this gene product] [HTRIdb; PMID 20610535]

Target: Nxpe1
Identifier: M0RBP3